L-lysine degradation via saccharopine pathway in Sporothrix schenckii ATCC 58251

Class: Amino-acid degradation. Proteins placed by automatic annotation (unreviewed entries).

Other members. Genes: HMPREF1624_01087 (U7Q6W2)
